Pathway: Fatty acid degradation - Natronobacterium gregoryi
KEGG pathway nge00071
Organism: Natronobacterium gregoryi (Prokaryotes > Archaea > Methanobacteriota > Natronobacterium)
Projected from a reference pathway through KEGG orthologs, so not all of it need apply to this organism.
Class: Metabolism > Lipid metabolism

beta-Oxidation (module M00087, partly present)
Step 1: Palmitoyl-CoA => trans-Hexadec-2-enoyl-CoA. Palmitoyl-CoA + FAD <=> trans-Hexadec-2-enoyl-CoA + FADH2 (R01279, EC 1.3.8.7). Catalysed by acyl-CoA dehydrogenase: Natgr_0502.
Step 2: trans-Hexadec-2-enoyl-CoA <=> (S)-3-Hydroxyhexadecanoyl-CoA. Reaction R04738. No gene is listed for this step.
Step 3: (S)-3-Hydroxyhexadecanoyl-CoA <=> 3-Oxopalmitoyl-CoA. Reaction R04737. No gene is listed for this step.
Step 4: 3-Oxopalmitoyl-CoA <=> Tetradecanoyl-CoA + Acetyl-CoA. Tetradecanoyl-CoA + Acetyl-CoA <=> CoA + 3-Oxopalmitoyl-CoA (R03991, EC 2.3.1.16). Catalysed by acetyl-CoA acyltransferase: Natgr_1273.
Step 5: Tetradecanoyl-CoA => trans-Tetradec-2-enoyl-CoA. Tetradecanoyl-CoA + FAD <=> trans-Tetradec-2-enoyl-CoA + FADH2 (R03990, EC 1.3.8.7). Catalysed by acyl-CoA dehydrogenase: Natgr_0502.
Step 6: trans-Tetradec-2-enoyl-CoA <=> (S)-3-Hydroxytetradecanoyl-CoA. Reaction R04740. No gene is listed for this step.
Step 7: (S)-3-Hydroxytetradecanoyl-CoA <=> 3-Oxotetradecanoyl-CoA. Reaction R04739. No gene is listed for this step.
Step 8: 3-Oxotetradecanoyl-CoA <=> Lauroyl-CoA + Acetyl-CoA. Lauroyl-CoA + Acetyl-CoA <=> CoA + 3-Oxotetradecanoyl-CoA (R03858, EC 2.3.1.16). Catalysed by acetyl-CoA acyltransferase: Natgr_1273.
Step 9: Lauroyl-CoA => 2-trans-Dodecenoyl-CoA. Lauroyl-CoA + FAD <=> 2-trans-Dodecenoyl-CoA + FADH2 (R03857, EC 1.3.8.7). Catalysed by acyl-CoA dehydrogenase: Natgr_0502.
Step 10: 2-trans-Dodecenoyl-CoA <=> (S)-3-Hydroxydodecanoyl-CoA. Reaction R04170. No gene is listed for this step.
Step 11: (S)-3-Hydroxydodecanoyl-CoA <=> 3-Oxododecanoyl-CoA. Reaction R04741. No gene is listed for this step.
Step 12: 3-Oxododecanoyl-CoA <=> Decanoyl-CoA + Acetyl-CoA. Decanoyl-CoA + Acetyl-CoA <=> CoA + 3-Oxododecanoyl-CoA (R04742, EC 2.3.1.16). Catalysed by acetyl-CoA acyltransferase: Natgr_1273.
Step 13: Decanoyl-CoA => trans-Dec-2-enoyl-CoA. Decanoyl-CoA + FAD <=> trans-Dec-2-enoyl-CoA + FADH2 (R04754, EC 1.3.8.7). Catalysed by acyl-CoA dehydrogenase: Natgr_0502.
Step 14: trans-Dec-2-enoyl-CoA <=> (S)-Hydroxydecanoyl-CoA. Reaction R04744. No gene is listed for this step.
Step 15: (S)-Hydroxydecanoyl-CoA <=> 3-Oxodecanoyl-CoA. Reaction R04743. No gene is listed for this step.
Step 16: 3-Oxodecanoyl-CoA <=> Octanoyl-CoA + Acetyl-CoA. Octanoyl-CoA + Acetyl-CoA <=> CoA + 3-Oxodecanoyl-CoA (R03778, EC 2.3.1.16). Catalysed by acetyl-CoA acyltransferase: Natgr_1273.
Step 17: Octanoyl-CoA => trans-Oct-2-enoyl-CoA. Octanoyl-CoA + FAD <=> trans-Oct-2-enoyl-CoA + FADH2 (R03777, EC 1.3.8.7). Catalysed by acyl-CoA dehydrogenase: Natgr_0502.
Step 18: trans-Oct-2-enoyl-CoA <=> (S)-3-Hydroxyoctanoyl-CoA. Reaction R04746. No gene is listed for this step.
Step 19: (S)-3-Hydroxyoctanoyl-CoA <=> 3-Oxooctanoyl-CoA. Reaction R04745. No gene is listed for this step.
Step 20: 3-Oxooctanoyl-CoA <=> Hexanoyl-CoA + Acetyl-CoA. Hexanoyl-CoA + Acetyl-CoA <=> CoA + 3-Oxooctanoyl-CoA (R04747, EC 2.3.1.16). Catalysed by acetyl-CoA acyltransferase: Natgr_1273.
Step 21: Hexanoyl-CoA => trans-Hex-2-enoyl-CoA. Hexanoyl-CoA + FAD <=> trans-Hex-2-enoyl-CoA + FADH2 (R04751, EC 1.3.8.7). Catalysed by acyl-CoA dehydrogenase: Natgr_0502.
Step 22: trans-Hex-2-enoyl-CoA <=> (S)-Hydroxyhexanoyl-CoA. Reaction R04749. No gene is listed for this step.
Step 23: (S)-Hydroxyhexanoyl-CoA <=> 3-Oxohexanoyl-CoA. Reaction R04748. No gene is listed for this step.
Step 24: 3-Oxohexanoyl-CoA <=> Butanoyl-CoA + Acetyl-CoA. Acetyl-CoA + Butanoyl-CoA <=> CoA + 3-Oxohexanoyl-CoA (R01177, EC 2.3.1.16, 2.3.1.9). Catalysed by acetyl-CoA C-acetyltransferase: Natgr_0426, Natgr_0823, Natgr_1255, Natgr_3067, Natgr_3496; acetyl-CoA acyltransferase: Natgr_1273.
Step 25: Butanoyl-CoA => Crotonoyl-CoA. Butanoyl-CoA + FAD <=> FADH2 + Crotonoyl-CoA (R01175, EC 1.3.8.7). Catalysed by acyl-CoA dehydrogenase: Natgr_0502.
Step 26: Crotonoyl-CoA <=> (S)-3-Hydroxybutanoyl-CoA. Reaction R03026. No gene is listed for this step.
Step 27: (S)-3-Hydroxybutanoyl-CoA <=> Acetoacetyl-CoA. Reaction R01975. No gene is listed for this step.
Step 28: Acetoacetyl-CoA <=> Acetyl-CoA. 2 Acetyl-CoA <=> CoA + Acetoacetyl-CoA (R00238, EC 2.3.1.16, 2.3.1.9). Catalysed by acetyl-CoA C-acetyltransferase: Natgr_0426, Natgr_0823, Natgr_1255, Natgr_3067, Natgr_3496; acetyl-CoA acyltransferase: Natgr_1273.

Further reactions
Hexadecanoic acid <=> Palmitoyl-CoA. ATP + Hexadecanoic acid + CoA <=> AMP + Palmitoyl-CoA + Diphosphate (R01280, EC 6.2.1.3). Catalysed by long-chain-fatty-acid---CoA ligase: Natgr_1229, Natgr_1230.
Glutaryl-CoA => Crotonoyl-CoA. Glutaryl-CoA + FAD <=> FADH2 + Crotonoyl-CoA + CO2 (R02487, EC 1.3.8.6). Catalysed by glutaryl-CoA dehydrogenase: Natgr_1167.
Aldehyde <=> Fatty acid. Aldehyde + NAD+ + H2O <=> Fatty acid + NADH + H+ (R00631, EC 1.2.1.3). Catalysed by aldehyde dehydrogenase (NAD+): Natgr_2311, Natgr_2669.

Modules complete in this genome
beta-Oxidation, acyl-CoA synthesis (M00086)
